Siroheme biosynthesis in Gracilibacillus thailandensis

Class: Porphyrin-containing compound metabolism. Proteins placed by automatic annotation (unreviewed entries).

Sub-pathway: sirohydrochlorin from precorrin-2
Step 1 of 1: precorrin-2 dehydrogenase (EC 1.3.1.76). Genes: GH885_04445 (A0A6N7QUA3)
  precorrin-2 + NAD(+) = sirohydrochlorin + NADH + 2 H(+) [RHEA:15613]
